Organism: Coffea canephora
Source: MapMan bin assignment (PLAZA 5.0)

Genes assigned to this bin (1):
- Cc08_g10030

MapMan bin: Protein biosynthesis > aminoacyl-tRNA synthetase activities > glutamyl-tRNA-dependent amidotransferase complex > component GatC
Identifier: 17.2.8.3
Parent bin: Protein biosynthesis > aminoacyl-tRNA synthetase activities > glutamyl-tRNA-dependent amidotransferase complex
